A KEGG organism pathway
Organism: Salinivibrio kushneri (Prokaryotes > Bacteria > other Gammaproteobacteria > Salinivibrio)
Genes are placed on KEGG's reference pathway by orthology. The organism may not use every step.

## Genes
FCN78_08335: beta-hexosaminidase [K12373; EC 3.2.1.52]
FCN78_12360: beta-N-acetylglucosaminidase [K12373; EC 3.2.1.52]

This pathway is Other glycan degradation - Salinivibrio kushneri.
KEGG pathway sks00511
Class: Metabolism > Glycan biosynthesis and metabolism
